Organism: Homo sapiens

Components:
1. USP34 (Ubiquitin carboxyl-terminal hydrolase 34, UniProt Q70CQ2)
2. FGF14 (Fibroblast growth factor 14, UniProt Q92915)

hu.MAP: huMAP3_04224.1
Evidence: machine learning method evidence used in automatic assertion (ECO:0008004)

Complex: Predicted complex FGF14-USP34
Complex Portal accession: CPX-24396